One subsystem of EMBL GEMs Haematospirillum jordaniae H5569, a genome-scale metabolic model of Haematospirillum jordaniae H5569: 20 reactions and 21 genes.
The model file names no subsystems; reactions are grouped by the subsystem or pathway that their identifiers have in BiGG, VMH, KEGG or MetaCyc, so a group may be only a fragment of its pathway.

1. Adenylosuccinate synthase, EC 6.3.4.4
   L-Aspartate + GTP + IMP -> N6-(1,2-Dicarboxyethyl)-AMP + GDP + 2 H+ + Phosphate  (cytosol)
   Genes: AY555_RS09200

2. Adenylsuccinate lyase, EC 4.3.2.2
   N6-(1,2-Dicarboxyethyl)-AMP <-> AMP + Fumarate  (cytosol)
   Genes: purB

3. Adenylosuccinate lyase, EC 4.3.2.2
   (S)-2-[5-Amino-1-(5-phospho-D-ribosyl)imidazole-4-carboxamido]succinate <-> 5-Amino-1-(5-Phospho-D-ribosyl)imidazole-4-carboxamide + Fumarate  (cytosol)
   Genes: purB

4. Phosphoribosylaminoimidazolecarboxamide formyltransferase, EC 2.1.2.3
   10-Formyltetrahydrofolate + 5-Amino-1-(5-Phospho-D-ribosyl)imidazole-4-carboxamide <-> 5-Formamido-1-(5-phospho-D-ribosyl)imidazole-4-carboxamide + 5,6,7,8-Tetrahydrofolate  (cytosol)
   Genes: purH

5. IMP cyclohydrolase, EC 3.5.4.10
   H2O + IMP <-> 5-Formamido-1-(5-phospho-D-ribosyl)imidazole-4-carboxamide  (cytosol)
   Genes: purH

6. Phosphoribosylglycinamide formyltransferase, EC 2.1.2.2
   10-Formyltetrahydrofolate + N1-(5-Phospho-D-ribosyl)glycinamide <-> N2-Formyl-N1-(5-phospho-D-ribosyl)glycinamide + H+ + 5,6,7,8-Tetrahydrofolate  (cytosol)
   Genes: WP_066135030.1 or WP_082811892.1

7. Phosphoribosylformylglycinamidine synthase, EC 6.3.5.3
   ATP + N2-Formyl-N1-(5-phospho-D-ribosyl)glycinamide + L-Glutamine + H2O -> ADP + 2-(Formamido)-N1-(5-phospho-D-ribosyl)acetamidine + L-Glutamate + H+ + Phosphate  (cytosol)
   Genes: purQ or purL

8. Phosphoribosylaminoimidazole synthase, EC 6.3.3.1
   ATP + 2-(Formamido)-N1-(5-phospho-D-ribosyl)acetamidine -> ADP + 5-amino-1-(5-phospho-D-ribosyl)imidazole + 2 H+ + Phosphate  (cytosol)
   Genes: WP_066136729.1

9. Aspartate carbamoyltransferase, EC 2.1.3.2
   L-Aspartate + Carbamoyl phosphate -> N-Carbamoyl-L-aspartate + H+ + Phosphate  (cytosol)
   Genes: AY555_RS09135

10. Dihydroorotase, EC 3.5.2.3
   (S)-Dihydroorotate + H2O <-> N-Carbamoyl-L-aspartate + H+  (cytosol)
   Genes: pyrC or AY555_RS09680

11. CTP synthase (glutamine), EC 6.3.4.2
   ATP + L-Glutamine + H2O + UTP -> ADP + CTP + L-Glutamate + 2 H+ + Phosphate  (cytosol)
   Genes: AY555_RS08875

12. Dihydoorotic acid dehydrogenase  irreversible, EC 1.3.99.11
   (S)-Dihydroorotate + O2 -> Hydrogen peroxide + Orotate  (cytosol)

13. Orotate phosphoribosyltransferase, EC 2.4.2.10
   Orotidine 5'-phosphate + Diphosphate <-> Orotate + 5-Phospho-alpha-D-ribose 1-diphosphate  (cytosol)
   Genes: AY555_RS06955

14. Glutamine phosphoribosyldiphosphate amidotransferase, EC 2.4.2.14
   L-Glutamine + H2O + 5-Phospho-alpha-D-ribose 1-diphosphate -> L-Glutamate + Diphosphate + 5-Phospho-beta-D-ribosylamine  (cytosol)
   Genes: purF

15. Phosphoribosylglycinamide synthase, EC 6.3.4.13
   ATP + Glycine + 5-Phospho-beta-D-ribosylamine <-> ADP + N1-(5-Phospho-D-ribosyl)glycinamide + H+ + Phosphate  (cytosol)
   Genes: purD or WP_066136729.1

16. IMP dehydrogenase, EC 1.1.1.205
   H2O + IMP + NAD+ -> H+ + NADH + Xanthosine 5'-phosphate  (cytosol)
   Genes: AY555_RS05025 or guaB

17. GMP synthase, EC 6.3.5.2
   ATP + Ammonium + Xanthosine 5'-phosphate -> AMP + GMP + 2 H+ + Diphosphate  (cytosol)
   Genes: guaA or AY555_RS10505

18. GMP synthase, EC 6.3.5.2
   ATP + L-Glutamine + H2O + Xanthosine 5'-phosphate -> AMP + L-Glutamate + GMP + 2 H+ + Diphosphate  (cytosol)
   Genes: guaA or AY555_RS10505

19. Orotidine-5'-phosphate decarboxylase, EC 4.1.1.23
   H+ + Orotidine 5'-phosphate -> CO2 + UMP  (cytosol)
   Genes: WP_066132639.1

20. Phosphoribosylaminoimidazolesuccinocarboxamide synthase, EC 6.3.2.6
   5-amino-1-(5-phospho-D-ribosyl)imidazole-4-carboxylate + L-Aspartate + ATP -> (S)-2-[5-Amino-1-(5-phospho-D-ribosyl)imidazole-4-carboxamido]succinate + ADP + H+ + Phosphate  (cytosol)
   Genes: purC

Genes: purB, AY555_RS09200, purH, AY555_RS09135, AY555_RS08875, pyrC, AY555_RS09680, WP_066135030.1, WP_082811892.1, purF, guaA, AY555_RS10505, AY555_RS05025, guaB, WP_066132639.1, AY555_RS06955, purD, WP_066136729.1, purC, purQ, purL

Subsystem: Purine and Pyrimidine Biosynthesis